One subsystem of EMBL GEMs Jatrophihabitans endophyticus DSM 45627, a genome-scale metabolic model of Jatrophihabitans endophyticus DSM 45627: 3 reactions and 3 genes.
The model file names no subsystems; reactions are grouped by the subsystem or pathway that their identifiers have in BiGG, VMH, KEGG or MetaCyc, so a group may be only a fragment of its pathway.

reaction | equation | compartment | EC | gene rule | PMID
Beta-glucosidase | H2O + Cellobiose => 2 D-Glucose | cytosol | 3.2.1.74 | WP_073391994.1 | -
Alpha glucosidase | H2O + Maltose => 2 D-Glucose | cytosol | 3.2.1.20 | WP_073391342.1 | -
Maltose phosphorylase | Maltose + Phosphate => D-Glucose + Beta D Glucose 1 phosphate | cytosol | 2.4.1.8 | WP_073386996.1 | -

Genes: WP_073391994.1, WP_073391342.1, WP_073386996.1

Subsystem: Starch and sucrose metabolism